EMBL GEMs Oceanicola litoreus DSM 29440: Anaplerotic Reactions
Organism: Oceanicola litoreus DSM 29440
5 reactions and 7 genes.
The model file names no subsystems; reactions are grouped by the subsystem or pathway that their identifiers have in BiGG, VMH, KEGG or MetaCyc, so a group may be only a fragment of its pathway.

1. Malate synthase, EC 2.3.3.9
   Acetyl-CoA + Glyoxylate + H2O -> CoA + H+ + L-Malate  (cytosol)
   Genes: WP_074255198.1

2. Malic enzyme (NADP), EC 1.1.1.40
   L-Malate + NADP+ -> CO2 + NADPH + Pyruvate  (cytosol)
   Genes: WP_074256864.1 or WP_074257327.1

3. Inorganic diphosphatase, EC 3.6.1.1
   H2O + Diphosphate -> H+ + 2 Phosphate  (cytosol)
   Genes: WP_074254778.1 or WP_074255852.1 or WP_074256673.1

4. Inorganic triphosphatase, EC 3.6.1.25
   H2O + Inorganic triphosphate -> H+ + Phosphate + Diphosphate  (cytosol)
   Genes: WP_074254778.1 or WP_074255852.1

5. Phosphoenolpyruvate carboxykinase, EC 4.1.1.49
   ATP + Oxaloacetate -> ADP + CO2 + Phosphoenolpyruvate  (cytosol)
   Genes: WP_074258216.1

Genes: WP_074255198.1, WP_074256864.1, WP_074257327.1, WP_074254778.1, WP_074255852.1, WP_074256673.1, WP_074258216.1